MapMan bin: Protein homeostasis > ubiquitin-proteasome system > membrane-associated protein degradation > CDC48-NPL4-UFD1 chaperone complex > component NPL4
Species: Petunia axillaris
Database: MapMan bin assignment (PLAZA 5.0)
Identifier: 19.2.4.1.3
Parent bin: Protein homeostasis > ubiquitin-proteasome system > membrane-associated protein degradation > CDC48-NPL4-UFD1 chaperone complex

Genes assigned to this bin (1):
- Peaxi162Scf01039g00225
